Clusters of the STRING functional association network
Organism: Cynara cardunculus var. scolymus
Each line gives the genes, then the name.

Ccrd_025753, Ccrd_025546, Ccrd_008602, Ccrd_005200, Ccrd_002008, Ccrd_022777, Ccrd_020414, Ccrd_017667, Ccrd_016027, Ccrd_015303, Ccrd_014549, Ccrd_012977, Ccrd_012225, Ccrd_007835, Ccrd_003019, Ccrd_016250 -> Mostly uncharacterized, incl. YABBY protein, and BURP domain
Ccrd_025753, Ccrd_005200, Ccrd_020414, Ccrd_012225, Ccrd_003019, Ccrd_016250 -> Mixed, incl. YABBY protein, and Plant non-specific lipid-transfer protein/Par allergen
Ccrd_025546, Ccrd_008602, Ccrd_022777, Ccrd_016027, Ccrd_015303, Ccrd_012977 -> Mixed, incl. BURP domain, and Protein Networked (NET), actin-binding (NAB) domain
Ccrd_024199, Ccrd_026072, Ccrd_024413, Ccrd_006766, Ccrd_021620 -> Mixed, incl. YABBY protein, and Non-specific lipid-transfer protein type 2
Ccrd_005251, Ccrd_022539, Ccrd_021996, Ccrd_013587, Ccrd_009295, Ccrd_005245, Ccrd_023648 -> Mixed, incl. Histone reader activity, and Transcription factor PRE
Ccrd_023900, Ccrd_021531, Ccrd_020159, Ccrd_010845, Ccrd_009900, Ccrd_020442 -> Mixed, incl. PWWP domain containing protein PWWP2-like, and Protein PHOX1-4
Ccrd_003177, Ccrd_022156, Ccrd_021538, Ccrd_010178, Ccrd_001838 -> Mixed, incl. Protein PLASTID REDOX INSENSITIVE 2, and Chaperonin-like RbcX
Ccrd_004009, Ccrd_002515, Ccrd_002356, Ccrd_001630, Ccrd_000287, Ccrd_022442, Ccrd_020048, Ccrd_019538, Ccrd_018908, Ccrd_017742, Ccrd_009139, Ccrd_018833, Ccrd_018217 -> Cytokinin biosynthetic process, and Methylthiotransferase
Ccrd_024372, Ccrd_024178, Ccrd_025754, Ccrd_025160, Ccrd_024467, Ccrd_008427, Ccrd_007917, Ccrd_007857, Ccrd_007787, Ccrd_006359, Ccrd_003140, Ccrd_003018, Ccrd_003024, Ccrd_001033, Ccrd_023654, Ccrd_023599, Ccrd_023563, Ccrd_023307, Ccrd_022433, Ccrd_021997, Ccrd_021621, Ccrd_021261, Ccrd_018489, Ccrd_017312, Ccrd_016486, Ccrd_015649, Ccrd_015510, Ccrd_014073, Ccrd_011106, Ccrd_010240, Ccrd_010086, Ccrd_010072, Ccrd_010093, Ccrd_010091, Ccrd_010081, Ccrd_010088, Ccrd_024375, Ccrd_024200, Ccrd_024201, Ccrd_006103, Ccrd_004381, Ccrd_000246, Ccrd_022898, Ccrd_020601, Ccrd_019424, Ccrd_019164, Ccrd_018476, Ccrd_015307, Ccrd_012464, Ccrd_010847, Ccrd_010586, Ccrd_010078, Ccrd_001406, Ccrd_021622, Ccrd_018445, Ccrd_010085, Ccrd_009436 -> Mixed, incl. Plant protein of unknown function, and Plant lipid transfer protein / seed storage protein / trypsin-alpha amylase inhibitor domain family
Ccrd_024372, Ccrd_024178, Ccrd_025754, Ccrd_024467, Ccrd_008427, Ccrd_007857, Ccrd_007787, Ccrd_006359, Ccrd_003140, Ccrd_003018, Ccrd_003024, Ccrd_001033, Ccrd_023654, Ccrd_023599, Ccrd_023563, Ccrd_023307, Ccrd_022433, Ccrd_021997, Ccrd_021621, Ccrd_021261, Ccrd_018489, Ccrd_017312, Ccrd_015649, Ccrd_015510, Ccrd_014073, Ccrd_011106, Ccrd_010240, Ccrd_010086, Ccrd_010093, Ccrd_010091, Ccrd_010081, Ccrd_010088, Ccrd_024375, Ccrd_024201, Ccrd_004381, Ccrd_000246, Ccrd_022898, Ccrd_020601, Ccrd_019424, Ccrd_019164, Ccrd_018476, Ccrd_015307, Ccrd_012464, Ccrd_010847, Ccrd_010586, Ccrd_010078, Ccrd_001406, Ccrd_021622, Ccrd_018445, Ccrd_010085, Ccrd_009436 -> Mixed, incl. Plant protein of unknown function, and Plant lipid transfer protein / seed storage protein / trypsin-alpha amylase inhibitor domain family
Ccrd_024372, Ccrd_024178, Ccrd_025754, Ccrd_024467, Ccrd_008427, Ccrd_007857, Ccrd_007787, Ccrd_006359, Ccrd_003018, Ccrd_001033, Ccrd_023654, Ccrd_023599, Ccrd_023307, Ccrd_022433, Ccrd_021997, Ccrd_021621, Ccrd_021261, Ccrd_018489, Ccrd_017312, Ccrd_015649, Ccrd_010240, Ccrd_010086, Ccrd_010093, Ccrd_010091, Ccrd_010081, Ccrd_010088, Ccrd_024201, Ccrd_004381, Ccrd_000246, Ccrd_019424, Ccrd_019164, Ccrd_015307, Ccrd_010847, Ccrd_010586, Ccrd_010078, Ccrd_001406, Ccrd_021622, Ccrd_018445, Ccrd_010085, Ccrd_009436 -> Mixed, incl. Plant protein of unknown function, and Non-specific lipid-transfer protein type 2
Ccrd_024372, Ccrd_025754, Ccrd_024467, Ccrd_008427, Ccrd_006359, Ccrd_003018, Ccrd_001033, Ccrd_023654, Ccrd_023599, Ccrd_023307, Ccrd_022433, Ccrd_021997, Ccrd_021621, Ccrd_021261, Ccrd_018489, Ccrd_017312, Ccrd_015649, Ccrd_010240, Ccrd_010093, Ccrd_010091, Ccrd_010081, Ccrd_010088, Ccrd_004381, Ccrd_019424, Ccrd_019164, Ccrd_015307, Ccrd_010586, Ccrd_010078, Ccrd_021622, Ccrd_009436 -> Mixed, incl. Plant protein of unknown function, and Non-specific lipid-transfer protein type 2
Ccrd_024372, Ccrd_025754, Ccrd_024467, Ccrd_008427, Ccrd_003018, Ccrd_001033, Ccrd_023654, Ccrd_022433, Ccrd_021997, Ccrd_021261, Ccrd_018489, Ccrd_015649, Ccrd_010240, Ccrd_010093, Ccrd_010091, Ccrd_010081, Ccrd_019424, Ccrd_015307, Ccrd_021622, Ccrd_009436 -> Mixed, incl. Plant protein of unknown function, and Non-specific lipid-transfer protein type 2
Ccrd_024467, Ccrd_003018, Ccrd_023654, Ccrd_022433, Ccrd_021997, Ccrd_018489, Ccrd_015649, Ccrd_010240, Ccrd_010093, Ccrd_010081, Ccrd_019424, Ccrd_009436 -> Mixed, incl. Protein of unknown function DUF1195, and Plant non-specific lipid-transfer protein/Par allergen
Ccrd_024467, Ccrd_003018, Ccrd_021997, Ccrd_010240, Ccrd_019424, Ccrd_009436 -> Mixed, incl. Ca2+-ATPase N terminal autoinhibitory domain, and B-cell receptor-associated protein 29/31
Ccrd_001630, Ccrd_022442, Ccrd_019538, Ccrd_017742, Ccrd_018833 -> IPP transferase, and Methylthiotransferase
Ccrd_025754, Ccrd_001033, Ccrd_021261, Ccrd_015307, Ccrd_021622 -> Mixed, incl. Cutinase activity, and Non-specific lipid-transfer protein type 2
Ccrd_006359, Ccrd_023599, Ccrd_023307, Ccrd_021621, Ccrd_017312, Ccrd_010088, Ccrd_004381, Ccrd_019164, Ccrd_010586, Ccrd_010078 -> Mixed, incl. Protein of unknown function DUF1666, and Translation release factor activity, codon specific
Ccrd_006359, Ccrd_023599, Ccrd_010088, Ccrd_004381, Ccrd_010586 -> Mixed, incl. Translation release factor activity, codon specific, and Plant protein of unknown function
Ccrd_023307, Ccrd_021621, Ccrd_017312, Ccrd_019164, Ccrd_010078 -> Mixed, incl. Protein of unknown function DUF1666, and Non-specific lipid-transfer protein type 2
Ccrd_024178, Ccrd_007857, Ccrd_007787, Ccrd_010086, Ccrd_000246, Ccrd_018445 -> Mixed, incl. Alpha-Amylase Inhibitors (AAI), Lipid Transfer (LT) and Seed Storage (SS) Protein, and Plant non-specific lipid-transfer protein/Par allergen
Ccrd_003140, Ccrd_003024, Ccrd_023563, Ccrd_015510, Ccrd_014073, Ccrd_011106, Ccrd_024375, Ccrd_022898, Ccrd_020601, Ccrd_018476, Ccrd_012464 -> Mixed, incl. Domain of unknown function DUF4408, and Plant non-specific lipid-transfer protein/Par allergen
Ccrd_003140, Ccrd_003024, Ccrd_023563, Ccrd_011106, Ccrd_020601 -> Mixed, incl. Domain of unknown function DUF4408, and Nucleotide-activated protein kinase complex
Ccrd_008883, Ccrd_003827, Ccrd_002559, Ccrd_019300, Ccrd_017989, Ccrd_011012, Ccrd_010863, Ccrd_006757, Ccrd_013562, Ccrd_010831, Ccrd_021137 -> Mixed, incl. Heavy metal-associated isoprenylated plant protein 16/46, and PADRE domain
Ccrd_002559, Ccrd_019300, Ccrd_006757, Ccrd_010831, Ccrd_021137 -> Mixed, incl. Protein of unknown function DUF3339, and Non-specific lipid-transfer protein type 2
Ccrd_024422, Ccrd_008044, Ccrd_004488, Ccrd_022515, Ccrd_019928, Ccrd_019634, Ccrd_019360, Ccrd_014600, Ccrd_013992, Ccrd_011612, Ccrd_010846 -> Mixed, incl. Protein ROH1-like, and DC1
Ccrd_004009, Ccrd_000287, Ccrd_020048, Ccrd_018908, Ccrd_018217 -> Cytokinin metabolic process
Ccrd_024422, Ccrd_004488, Ccrd_019360, Ccrd_014600, Ccrd_013992 -> Mixed, incl. Protein ROH1-like, and C1 domain
Ccrd_026375, Ccrd_025733, Ccrd_007285, Ccrd_004185, Ccrd_017236, Ccrd_012677, Ccrd_012453, Ccrd_022229, Ccrd_010939, Ccrd_005776, Ccrd_000294, Ccrd_014365 -> Mostly uncharacterized, incl. DREPP family, and Non-specific lipid-transfer protein type 2
Ccrd_026375, Ccrd_025733, Ccrd_004185, Ccrd_012453, Ccrd_022229, Ccrd_005776 -> Mostly uncharacterized, incl. DREPP family
Ccrd_007285, Ccrd_017236, Ccrd_012677, Ccrd_010939, Ccrd_000294, Ccrd_014365 -> Mixed, incl. Non-specific lipid-transfer protein type 2, and Peptidyl-threonine modification
Ccrd_024453, Ccrd_000030, Ccrd_023165, Ccrd_022593, Ccrd_017227, Ccrd_016110, Ccrd_010208, Ccrd_005385, Ccrd_004702, Ccrd_012789, Ccrd_011664 -> Mostly uncharacterized, incl. Protein of unknown function DUF1195, and Ribosomal protein L24e
Ccrd_024453, Ccrd_000030, Ccrd_022593, Ccrd_005385, Ccrd_012789, Ccrd_011664 -> Mixed, incl. Protein of unknown function DUF1195, and Ribosomal protein L24e
Ccrd_026755, Ccrd_007327, Ccrd_018190, Ccrd_017398, Ccrd_015888, Ccrd_014409, Ccrd_013584, Ccrd_024174, Ccrd_002626, Ccrd_002971, Ccrd_010281 -> Mostly uncharacterized, incl. Mitochondrial ATP synthase subunit, and Cell junction assembly
Ccrd_026755, Ccrd_015888, Ccrd_013584, Ccrd_024174, Ccrd_010281 -> Histone reader activity, and LURP-one-related
Ccrd_026641, Ccrd_025648, Ccrd_026210, Ccrd_002892, Ccrd_013019, Ccrd_010239, Ccrd_025582, Ccrd_011697, Ccrd_014832, Ccrd_010552 -> Mixed, incl. Oxidation-dependent protein catabolic process, and Protein of unknown function (DUF1517)
Ccrd_026641, Ccrd_025648, Ccrd_002892, Ccrd_010239, Ccrd_010552 -> Mixed, incl. Aquaporin SIP2-1-like, and Oxidation-dependent protein catabolic process
Ccrd_004677, Ccrd_002541, GCP1, Ccrd_021551, Ccrd_012493, Ccrd_017788 -> tRNA threonylcarbamoyladenosine metabolic process, and Telomere recombination
Ccrd_024976, Ccrd_004804, Ccrd_003533, Ccrd_000793, Ccrd_022696, Ccrd_017980, Ccrd_016225, Ccrd_013449, Ccrd_010468, Ccrd_010130, Ccrd_015914, Ccrd_016028 -> Mostly uncharacterized, incl. Xylanase inhibitor I-like, and Protein EMSY-LIKE, plant
Ccrd_004804, Ccrd_000793, Ccrd_016225, Ccrd_013449, Ccrd_010468, Ccrd_015914, Ccrd_016028 -> Mixed, incl. PTK6 Regulates RHO GTPases, RAS GTPase and MAP kinases, and AT hook, DNA-binding motif
